# Rufibacter sp. DG15C

Carbohydrate-active enzymes of this genome, by CAZy family (locus or protein name [GenBank protein]).
Taxonomy ID: 1379909
Lineage: cellular organisms; Bacteria; Pseudomonadati; FCB group; Bacteroidota/Chlorobiota group; Bacteroidota; Cytophagia; Cytophagales; Hymenobacteraceae; Rufibacter; unclassified Rufibacter
Glycoside Hydrolases (GH) in 39 proteins; GlycosylTransferases (GT) in 54 proteins; Carbohydrate Esterases (CE) in 4 proteins; Carbohydrate-Binding Modules (CBM) in 11 proteins

GH2 (3): TH61_17240 [AMM53036.1]; TH61_16815 [AMM52508.1]; TH61_17245 [AMM52576.1]
GH3 (5): TH61_07340 [AMM52810.1]; TH61_03455 [AMM50429.1]; TH61_11635 [AMM51703.1]; TH61_02755 [AMM50315.1]; TH61_01880 [AMM50171.1]
GH13 (5): TH61_16550 [AMM53020.1]; TH61_16520 [AMM53018.1]; TH61_16540 [AMM52471.1]; TH61_16535 [AMM53019.1]; TH61_16505 [AMM52466.1]
GH13+GH77 (1): TH61_15570 [AMM52322.1]
GH15 (1): TH61_03070 [AMM50365.1]
GH20 (2): TH61_17255 [AMM52578.1]; TH61_03265 [AMM52718.1]
GH23 (1): TH61_15490 [AMM52990.1]
GH23+CBM50+CBM50 (1): TH61_03895 [AMM50498.1]
GH23+CBM50+CBM50+CBM50+CBM50 (1): TH61_02570 [AMM52703.1]
GH30 (2): TH61_05255 [AMM50702.1]; TH61_05250 [AMM50701.1]
GH37 (1): TH61_17620 [AMM53044.1]
GH43 (2): TH61_12770 [AMM52932.1]; TH61_03460 [AMM50430.1]
GH65 (1): TH61_16515 [AMM52468.1]
GH92 (3): TH61_17250 [AMM52577.1]; TH61_12360 [AMM52917.1]; TH61_12310 [AMM51805.1]
GH97 (2): TH61_02165 [AMM50215.1]; TH61_05215 [AMM50697.1]
GH125 (1): TH61_17270 [AMM52580.1]
GH144 (1): TH61_03465 [AMM50431.1]
GH171 (1): TH61_00695 [AMM49991.1]
GT2 (21): TH61_13600 [AMM52010.1]; TH61_11700 [AMM51712.1]; TH61_09445 [AMM51350.1]; TH61_13765 [AMM52037.1]; TH61_16440 [AMM53013.1]; TH61_11430 [AMM51666.1]; TH61_11680 [AMM51710.1]; TH61_11705 [AMM51713.1]; TH61_11805 [AMM51724.1]; TH61_01060 [AMM50049.1]; TH61_11675 [AMM51709.1]; TH61_11690 [AMM51711.1]; TH61_11660 [AMM52903.1]; TH61_02310 [AMM50242.1]; TH61_12720 (fragment) [AMM51866.1]; TH61_13660 [AMM52019.1]; TH61_13740 [AMM52953.1]; TH61_04015 [AMM52734.1]; TH61_09440 [AMM52871.1]; TH61_16420 [AMM53012.1]; TH61_11385 [AMM51658.1]
GT3 (1): TH61_16600 [AMM52479.1]
GT4 (11): TH61_11440 [AMM51668.1]; TH61_16590 [AMM52478.1]; TH61_13640 [AMM52951.1]; TH61_04010 [AMM50510.1]; TH61_04300 [AMM50553.1]; TH61_02545 [AMM50283.1]; TH61_01890 [AMM50173.1]; TH61_12725 [AMM51867.1]; TH61_11425 [AMM51665.1]; TH61_11435 [AMM51667.1]; TH61_08755 [AMM51245.1]
GT4+GT2 (1): TH61_12610 [AMM51851.1]
GT5 (1): TH61_06735 (fragment) [AMM52796.1]
GT9 (1): TH61_02475 [AMM50271.1]
GT19 (1): TH61_01145 [AMM50058.1]
GT20 (1): TH61_03075 [AMM52713.1]
GT28 (1): TH61_17760 [AMM52652.1]
GT30 (1): TH61_02250 [AMM50232.1]
GT51 (5): TH61_13145 [AMM52940.1]; TH61_10130 [AMM52884.1]; TH61_14540 [AMM52971.1]; TH61_04885 [AMM50645.1]; TH61_01070 [AMM52674.1]
GT119 (2): TH61_03130 [AMM50375.1]; TH61_17765 [AMM52653.1]
GT121 (2): TH61_15765 [AMM52355.1]; TH61_12615 [AMM51852.1]
GTnc (4): TH61_17080 [AMM53028.1]; TH61_14475 [AMM52147.1]; TH61_09815 [AMM51415.1]; TH61_02885 [AMM52709.1]
CE4 (1): TH61_16425 [AMM52455.1]
CE9 (1): TH61_05060 [AMM50672.1]
CE11 (1): TH61_10490 [AMM51513.1]
CE14 (1): TH61_14690 [AMM52183.1]
CBM48+GH13 (3): TH61_16585 [AMM52477.1]; TH61_15575 [AMM52323.1]; TH61_15580 [AMM52324.1]
CBM50 (2): TH61_14685 [AMM52182.1]; TH61_02420 [AMM50262.1]
CBM98+CBM48+GH13 (1): TH61_16580 [AMM52476.1]
CBM103+CBM102 (1): TH61_02745 [AMM50314.1]